A KEGG organism pathway
Organism: Thermus aquaticus (Prokaryotes > Bacteria > Deinococcota > Thermus)
Projected from a reference pathway through KEGG orthologs, so not all of it need apply to this organism.

Reactions:
* 1D-myo-Inositol 3-phosphate => myo-Inositol. 1D-myo-Inositol 3-phosphate + H2O <=> myo-Inositol + Orthophosphate (R01187, EC 3.1.3.25). Catalysed by myo-inositol-1(or 4)-monophosphatase: TO73_0470.
* Inositol 1-phosphate => myo-Inositol. Inositol 1-phosphate + H2O <=> myo-Inositol + Orthophosphate (R01185, EC 3.1.3.25). Catalysed by myo-inositol-1(or 4)-monophosphatase: TO73_0470.
* Glycerone phosphate => D-Glyceraldehyde 3-phosphate. D-Glyceraldehyde 3-phosphate <=> Glycerone phosphate (R01015, EC 5.3.1.1). Catalysed by triosephosphate isomerase (TIM): TO73_1098.
* myo-Inositol 4-phosphate => myo-Inositol. myo-Inositol 4-phosphate + H2O <=> myo-Inositol + Orthophosphate (R01186, EC 3.1.3.25). Catalysed by myo-inositol-1(or 4)-monophosphatase: TO73_0470.

This pathway is Inositol phosphate metabolism - Thermus aquaticus.
KEGG pathway taq00562
Class: Metabolism > Carbohydrate metabolism
